Organism: Elaeis guineensis
Source: MapMan bin assignment (PLAZA 5.0)

Genes assigned to this bin (3):
- p5.00_sc00023_p0103
- p5.00_sc00009_p0140
- p5.00_sc00059_p0017

MapMan bin: Protein homeostasis > ubiquitin-proteasome system > membrane-associated protein degradation > ER-associated protein degradation (ERAD) > substrate extraction > membrane protein retrotranslocase (DFM1)
Identifier: 19.2.4.2.2.2
Parent bin: Protein homeostasis > ubiquitin-proteasome system > membrane-associated protein degradation > ER-associated protein degradation (ERAD) > substrate extraction
